# Glyoxylate and dicarboxylate metabolism - Sugiyamaella lignohabitans
KEGG pathway slb00630
Organism: Sugiyamaella lignohabitans (Eukaryotes > Fungi > Ascomycetes > Dipodascomycetes)
Projected from a reference pathway through KEGG orthologs, so not all of it need apply to this organism.
Class: Metabolism > Carbohydrate metabolism

[Glyoxylate cycle (module M00012, complete in this genome)]
Step 1: Acetyl-CoA + Oxaloacetate <=> Citrate. Citrate + CoA <=> Acetyl-CoA + H2O + Oxaloacetate (R00351, EC 2.3.3.1, 2.3.3.5). Catalysed by citrate synthase: CIT1 (AWJ20_4116); 2-methylcitrate synthase: CIT1 (AWJ20_3266).
Step 2: Citrate <=> cis-Aconitate. Citrate <=> cis-Aconitate + H2O (R01325, EC 4.2.1.3). Catalysed by aconitate hydratase: ACO1 (AWJ20_1455).
Step 3: cis-Aconitate <=> Isocitrate. Isocitrate <=> cis-Aconitate + H2O (R01900, EC 4.2.1.3). Catalysed by aconitate hydratase: ACO1.
Step 4: Isocitrate => Glyoxylate. Isocitrate <=> Succinate + Glyoxylate (R00479, EC 4.1.3.1). Catalysed by isocitrate/methylisocitrate lyase: ICL1 (AWJ20_4879), ICL2 (AWJ20_766).
Step 5: Acetyl-CoA + Glyoxylate <=> (S)-Malate. (S)-Malate + CoA <=> Acetyl-CoA + H2O + Glyoxylate (R00472, EC 2.3.3.9). Catalysed by malate synthase: DAL7 (AWJ20_1673), MLS1 (AWJ20_4065).
Step 6: (S)-Malate <=> Oxaloacetate. (S)-Malate + NAD+ <=> Oxaloacetate + NADH + H+ (R00342, EC 1.1.1.37). Catalysed by malate dehydrogenase: MDH1 (AWJ20_2901), MDH1 (AWJ20_411).

[Photorespiration (module M00532, partly present)]
Step 1: D-Ribulose 1,5-bisphosphate => 2-Phosphoglycolate + 3-Phospho-D-glycerate. Reaction R03140. No gene is listed for this step.
Step 2: 2-Phosphoglycolate => Glycolate. Reaction R01334. No gene is listed for this step.
Step 3: Glycolate + Oxygen <=> Glyoxylate + Hydrogen peroxide (R00475, EC 1.1.3.15). Catalysed by (S)-2-hydroxy-acid oxidase: CYB2 (AWJ20_3369), CYB2 (AWJ20_4964).
Step 4: Hydrogen peroxide => Oxygen. 2 Hydrogen peroxide <=> Oxygen + 2 H2O (R00009, EC 1.11.1.6). Catalysed by catalase: CTA1 (AWJ20_2598).
Step 5: From the product of step 3: Glyoxylate + L-Glutamate => 2-Oxoglutarate + Glycine. Glycine + 2-Oxoglutarate <=> Glyoxylate + L-Glutamate (R00372, EC 2.6.1.44). Catalysed by alanine-glyoxylate transaminase / serine-glyoxylate transaminase / serine-pyruvate transaminase: AGX1 (AWJ20_5243).
  Alternative to step 5: Glyoxylate => Glycine. L-Alanine + Glyoxylate <=> Pyruvate + Glycine (R00369, EC 2.6.1.44). Catalysed by alanine-glyoxylate transaminase / serine-glyoxylate transaminase / serine-pyruvate transaminase: AGX1.
Step 6: Glycine => L-Serine. 5,10-Methylenetetrahydrofolate + Glycine + H2O <=> Tetrahydrofolate + L-Serine (R00945, EC 2.1.2.1). Catalysed by glycine hydroxymethyltransferase: SHM1 (AWJ20_4267), SHM2 (AWJ20_4628).
Step 7: L-Serine + Glyoxylate <=> Hydroxypyruvate + Glycine (R00588, EC 2.6.1.45). Catalysed by alanine-glyoxylate transaminase / serine-glyoxylate transaminase / serine-pyruvate transaminase: AGX1.
Step 8: Hydroxypyruvate => D-Glycerate. D-Glycerate + NAD+ <=> Hydroxypyruvate + NADH + H+ (R01388, EC 1.1.1.26). Catalysed by glyoxylate reductase: GOR1 (AWJ20_3549), GOR1 (AWJ20_3947), GOR1 (AWJ20_833).
Step 9: D-Glycerate => 3-Phospho-D-glycerate. ATP + D-Glycerate <=> ADP + 3-Phospho-D-glycerate (R01514, EC 2.7.1.31). Catalysed by D-glycerate 3-kinase: TDA10 (AWJ20_4520).
Step 10: From the product of step 7: Glycine => Ammonia. Glycine + Tetrahydrofolate + NAD+ <=> 5,10-Methylenetetrahydrofolate + Ammonia + CO2 + NADH + H+ (R01221, EC 1.4.1.27). Catalysed by glycine cleavage system P protein (glycine dehydrogenase): GCV2 (AWJ20_3858); dihydrolipoyl dehydrogenase: LPD1 (AWJ20_96); glycine cleavage system T protein (aminomethyltransferase): GCV1 (AWJ20_1586); glycine cleavage system H protein: GCV3 (AWJ20_1101).

[Further reactions]
  Acetyl-CoA => Acetoacetyl-CoA. 2 Acetyl-CoA <=> CoA + Acetoacetyl-CoA (R00238, EC 2.3.1.9). Catalysed by acetyl-CoA C-acetyltransferase: ERG10 (AWJ20_239), ERG10 (AWJ20_4994).
  Formate <=> CO2. Formate + NAD+ <=> H+ + CO2 + NADH (R00519, EC 1.17.1.9). Catalysed by formate dehydrogenase: FDH1 (AWJ20_33), FDH1 (AWJ20_599).
  Oxalate => Oxalyl-CoA. ATP + Oxalate + CoA <=> AMP + Diphosphate + Oxalyl-CoA (R01558, EC 6.2.1.8). Catalysed by oxalate---CoA ligase: PCS60 (AWJ20_5033).
  Glycolate <=> Glyoxylate. Glycolate + NAD+ <=> Glyoxylate + NADH + H+ (R00717, EC 1.1.1.26). Catalysed by glyoxylate reductase: GOR1.
  L-Glutamate => L-Glutamine. ATP + L-Glutamate + Ammonia <=> ADP + Orthophosphate + L-Glutamine (R00253, EC 6.3.1.2). Catalysed by glutamine synthetase: GLN1 (AWJ20_322), AWJ20_590.
  Acetate => Acetyl-CoA. ATP + Acetate + CoA <=> AMP + Diphosphate + Acetyl-CoA (R00235, EC 6.2.1.1). Catalysed by acetyl-CoA synthetase: ACS2 (AWJ20_2627), ACS2 (AWJ20_3780).
  N-Formylderivatives => Formate. L-Formylkynurenine + H2O <=> Formate + L-Kynurenine (R01959, EC 3.5.1.9). Catalysed by kynurenine formamidase: BNA7 (AWJ20_847).

[Modules complete in this genome]
  Glyoxylate cycle (M00012)
  Glycine cleavage system (M00621)
